One subsystem of EMBL GEMs Actinopolyspora xinjiangensis DSM 46732, a genome-scale metabolic model of Actinopolyspora xinjiangensis DSM 46732: 18 reactions and 25 genes.
The model file names no subsystems; reactions are grouped by the subsystem or pathway that their identifiers have in BiGG, VMH, KEGG or MetaCyc, so a group may be only a fragment of its pathway.

1. Alcohol dehydrogenase (ethanol, NADP), EC 1.1.1.1, 1.1.1.184, 1.1.1.2
   Ethanol + Nicotinamide adenine dinucleotide phosphate ⇌ Acetaldehyde + H+ + Nicotinamide adenine dinucleotide phosphate - reduced  (cytosol)
   Genes: WP_092597965.1 or WP_092603990.1

2. Enolase, EC 4.2.1.11
   D-Glycerate 2-phosphate ⇌ H2O + Phosphoenolpyruvate  (cytosol)
   Genes: WP_092597929.1

3. Pyruvate kinase, EC 2.7.1.40
   ADP + H+ + Phosphoenolpyruvate → ATP + Pyruvate  (cytosol)
   Genes: WP_092599936.1

4. L-lactate dehydrogenase, EC 1.1.1.27
   L-Lactate + Nicotinamide adenine dinucleotide ⇌ H+ + Nicotinamide adenine dinucleotide - reduced + Pyruvate  (cytosol)
   Genes: WP_092598820.1

5. Pyruvate dehydrogenase, EC 2.3.1.12
   Coenzyme A + Nicotinamide adenine dinucleotide + Pyruvate → Acetyl-CoA + CO2 + Nicotinamide adenine dinucleotide - reduced  (cytosol)
   Genes: WP_092599879.1 and WP_092602832.1 and WP_092604069.1

6. Fructose-bisphosphate aldolase, EC 4.1.2.13
   D-Fructose 1,6-bisphosphate ⇌ Dihydroxyacetone phosphate + Glyceraldehyde 3-phosphate  (cytosol)

7. Triose-phosphate isomerase, EC 5.3.1.1
   Dihydroxyacetone phosphate ⇌ Glyceraldehyde 3-phosphate  (cytosol)
   Genes: WP_092603776.1

8. Fructose 6-phosphate aldolase, EC 4.1.2
   D-Fructose 6-phosphate ⇌ Dihydroxyacetone + Glyceraldehyde 3-phosphate  (cytosol)

9. Glyceraldehyde-3-phosphate dehydrogenase, EC 1.2.1.59
   Glyceraldehyde 3-phosphate + Nicotinamide adenine dinucleotide + Phosphate ⇌ 3-Phospho-D-glyceroyl phosphate + H+ + Nicotinamide adenine dinucleotide - reduced  (cytosol)
   Genes: WP_043574628.1

10. Phosphoglycerate kinase, EC 2.7.2.3
   3-Phospho-D-glycerate + ATP ⇌ 3-Phospho-D-glyceroyl phosphate + ADP  (cytosol)
   Genes: WP_092603774.1

11. Fructose-bisphosphatase, EC 3.1.3.11
   D-Fructose 1,6-bisphosphate + H2O → D-Fructose 6-phosphate + Phosphate  (cytosol)
   Genes: WP_092596073.1 or WP_092598450.1

12. Glucose 6 phosphate isomerase, EC 5.3.1.9
   Beta D glucose 6 phosphate ⇌ D-Fructose 6-phosphate  (cytosol)
   Genes: WP_092603833.1

13. Glucose-6-phosphate isomerase, EC 5.3.1.9
   D-Glucose 6-phosphate ⇌ D-Fructose 6-phosphate  (cytosol)
   Genes: WP_092603833.1

14. Glycine-cleavage complex, EC 1.8.1.4
   Nicotinamide adenine dinucleotide + Dihydrolipolprotein → H+ + Nicotinamide adenine dinucleotide - reduced + Lipoylprotein  (cytosol)
   Genes: WP_092599879.1 or (WP_092596157.1 and WP_092601448.1)

15. Glycogen phosphorylase
   Glycogen + Phosphate → D-Glucose 1-phosphate  (cytosol)
   Genes: WP_092601703.1

16. Hexokinase (D-glucose:ATP), EC 2.7.1.2
   ATP + D-Glucose → ADP + D-Glucose 6-phosphate + H+  (cytosol)
   Genes: WP_092599399.1 or WP_092599635.1 or WP_092599779.1 or WP_092601506.1

17. PEPCK re, EC 4.1.1.32
   GTP + Oxaloacetate → CO2 + GDP + Phosphoenolpyruvate  (cytosol)
   Genes: WP_092602810.1

18. Phosphoglycerate mutase, EC 5.4.2.12
   D-Glycerate 2-phosphate ⇌ 3-Phospho-D-glycerate  (cytosol)
   Genes: WP_092599079.1 or WP_092601504.1 or WP_092603385.1

Genes: WP_092597965.1, WP_092603990.1, WP_092597929.1, WP_092596073.1, WP_092598450.1, WP_092603833.1, WP_043574628.1, WP_092599879.1, WP_092596157.1, WP_092601448.1, WP_092601703.1, WP_092599399.1, WP_092599635.1, WP_092599779.1, WP_092601506.1, WP_092598820.1, WP_092602832.1, WP_092604069.1, WP_092602810.1, WP_092603774.1, WP_092599079.1, WP_092601504.1, WP_092603385.1, WP_092599936.1, WP_092603776.1

Subsystem: Glycolysis / Gluconeogenesis